Organism: Amborella trichopoda
Source: MapMan bin assignment (PLAZA 5.0)

Genes assigned to this bin (1):
- ATR0068G004

MapMan bin: Cell cycle organisation > DNA replication > preinitiation > origin recognition complex > component ORC5
Identifier: 13.2.1.1.5
Parent bin: Cell cycle organisation > DNA replication > preinitiation > origin recognition complex
